Organism: Metarhizium album ARSEF 1941. Proteins placed by automatic annotation (unreviewed entries).

Sub-pathway: dehydro-D-arabinono-1,4-lactone from D-arabinose
Step 2 of 2: D-arabinono-1,4-lactone oxidase (EC 1.1.3.37). Genes: MAM_02115 (A0A0B2WVN7)
  D-arabinono-1,4-lactone + O2 = dehydro-D-arabinono-1,4-lactone + H2O2 + H(+) [RHEA:23756]

Pathway: D-erythroascorbate biosynthesis (cofactor biosynthesis) in Metarhizium album ARSEF 1941.
